One subsystem of Path2Models BMID000000140588, a genome-scale metabolic model of Frankia sp. (strain EAN1pec): 6 reactions and 38 genes.
The model assigns no subsystems; reactions are grouped by the KEGG pathway of their KEGG reaction, so a group may be only a fragment of its pathway. Arrows are two-way because the pipeline did not curate directions.

1. R02601, EC 4.2.1.-, 4.2.1.80
   H2O + 2-Hydroxy-2,4-pentadienoate <-> 4-hydroxy-2-oxopentanoate  (intracellular)
   Genes: Franean1_2884

2. 4-hydroxy-2-oxopentanoate pyruvate-lyase (acetaldehyde-forming), EC 4.1.3.39
   pyruvate + acetaldehyde <-> 4-hydroxy-2-oxopentanoate  (intracellular)
   Genes: Franean1_2882 or Franean1_4743 or MetaCyc_GHPI_4758_MONOMER

3. acetaldehyde:NAD+ oxidoreductase (CoA-acetylating), EC 1.2.1.10
   H(+) + NADH(2-) + acetyl-CoA(4-) <-> CoA + acetaldehyde + NAD(+)  (intracellular)
   Genes: Franean1_2883 or Franean1_4744 or MetaCyc_GHPI_353_MONOMER or MetaCyc_GHPI_627_MONOMER or MetaCyc_GHPI_910_MONOMER or MetaCyc_GHPI_1806_MONOMER or MetaCyc_GHPI_2395_MONOMER or MetaCyc_GHPI_2522_MONOMER or MetaCyc_GHPI_2736_MONOMER or MetaCyc_GHPI_2903_MONOMER or MetaCyc_GHPI_2960_MONOMER or MetaCyc_GHPI_2988_MONOMER or MetaCyc_GHPI_3143_MONOMER or MetaCyc_GHPI_3298_MONOMER or MetaCyc_GHPI_3313_MONOMER or MetaCyc_GHPI_3393_MONOMER or MetaCyc_GHPI_3715_MONOMER or MetaCyc_GHPI_4293_MONOMER or MetaCyc_GHPI_4304_MONOMER or MetaCyc_GHPI_4473_MONOMER or MetaCyc_GHPI_4531_MONOMER or MetaCyc_GHPI_4542_MONOMER or MetaCyc_GHPI_4609_MONOMER or MetaCyc_GHPI_4691_MONOMER or MetaCyc_GHPI_4748_MONOMER or MetaCyc_GHPI_4759_MONOMER or MetaCyc_GHPI_5413_MONOMER or MetaCyc_GHPI_5538_MONOMER or MetaCyc_GHPI_5790_MONOMER or MetaCyc_GHPI_6891_MONOMER or MetaCyc_GHPI_6893_MONOMER or MetaCyc_GHPI_6944_MONOMER or MetaCyc_GHPI_7221_MONOMER

4. R05247, EC 1.13.11.-, 1.14.12.-
   H(+) + NADH(2-) + dioxygen + p-cumate <-> cis-5,6-dihydroxy-4-isopropylcyclohexa-1,3-dienecarboxylate + NAD(+)  (intracellular)
   Genes: Franean1_2087

5. R05297, EC 4.2.1.132, 4.2.1.80
   2-Hydroxy-cis-hex-2,4-dienoate + H2O <-> 4-hydroxy-2-oxohexanoate  (intracellular)
   Genes: Franean1_2884

6. R05298, EC 4.1.3.-, 4.1.3.39
   pyruvate + propanal <-> 4-hydroxy-2-oxohexanoate  (intracellular)
   Genes: Franean1_2882 or Franean1_4743 or MetaCyc_GHPI_4758_MONOMER

Genes: Franean1_2882, Franean1_4743, MetaCyc_GHPI_4758_MONOMER, Franean1_2884, Franean1_2883, Franean1_4744, MetaCyc_GHPI_353_MONOMER, MetaCyc_GHPI_627_MONOMER, MetaCyc_GHPI_910_MONOMER, MetaCyc_GHPI_1806_MONOMER, MetaCyc_GHPI_2395_MONOMER, MetaCyc_GHPI_2522_MONOMER, MetaCyc_GHPI_2736_MONOMER, MetaCyc_GHPI_2903_MONOMER, MetaCyc_GHPI_2960_MONOMER, MetaCyc_GHPI_2988_MONOMER, MetaCyc_GHPI_3143_MONOMER, MetaCyc_GHPI_3298_MONOMER, MetaCyc_GHPI_3313_MONOMER, MetaCyc_GHPI_3393_MONOMER, MetaCyc_GHPI_3715_MONOMER, MetaCyc_GHPI_4293_MONOMER, MetaCyc_GHPI_4304_MONOMER, MetaCyc_GHPI_4473_MONOMER, MetaCyc_GHPI_4531_MONOMER, MetaCyc_GHPI_4542_MONOMER, MetaCyc_GHPI_4609_MONOMER, MetaCyc_GHPI_4691_MONOMER, MetaCyc_GHPI_4748_MONOMER, MetaCyc_GHPI_4759_MONOMER, MetaCyc_GHPI_5413_MONOMER, MetaCyc_GHPI_5538_MONOMER, MetaCyc_GHPI_5790_MONOMER, MetaCyc_GHPI_6891_MONOMER, MetaCyc_GHPI_6893_MONOMER, MetaCyc_GHPI_6944_MONOMER, MetaCyc_GHPI_7221_MONOMER, Franean1_2087

Subsystem: Xylene degradation